phospholipid remodeling (phosphatidylcholine, yeast)

Organism: Phyllostachys edulis
Source: MosobambooCyc enzyme list, placed on PMN pathways by enzyme name (computationally predicted pathway/genome database)

Identifier: PWY-7416
Pathway class: Phosphatidylcholine Biosynthesis
Linked pathways: 1,2-dipalmitoyl-phosphatidylcholine -> phosphatidylcholine biosynthesis V
Evidence in the reference record: experimental
References: PMID 22345606, 14321173, 31173, 14413818, 17726007, 16339082, 22090344, 19608739, 7871882, 16135509, 16267052, 20332534, 9930410, 15588229

Summary (from the reference record of this pathway):
The homeostasis of glycerophospholipids constitutes an indispensable element for buildup, maintenance and component dynamics of cell membranes in all organisms. The many different phospholipid molecular species found in yeast basically vary in their composition of fatty acids esterified to the sn-1 and sn-2 position of a phosphorylated glycerol and a head group which can either be a choline, ethanolamine, L-serine, myo-inositol or the one phospholipid without a head group, i.e. phosphatidate (for example 1-18:1-2-18:1-phosphatidylethanolamine) [PMID 14321173, 22345606]. After the de novo synthesis of phospholipids in the Kennedy pathway (see diacylglycerol and triacylglycerol biosynthesis, phosphatidylcholine biosynthesis I) glycerophospholipids can be degraded (see triacylglycerol degradation, phospholipids degradation) and remodeled (this pathway; see also phospholipid remodeling (phosphatidylethanolamine) and phospholipid remodeling (phosphatidate)). The latter has been proposed by William E.M. Lands [PMID 14413818] who describes in the eponymous 'Lands cycle' a de-acylation-re-acylation process of phospholipids typically characterized by saturated acyl chains at the sn-1 and unsaturated acyl chains at the sn-2 position [PMID 7871882].

This remodeling process starts with the de-acylation at the sn-2 position of phospholipids catalyzed by phospholipases (e.g. phospholipase A2) generating the corresponding lyso-phospholipids. The resulting lyso-phospholipids represent the substrates for acyl-CoA dependent lyso-phospholipid acyltransferases or phospholipid transacylases which can re-acylate the sn-2 position. Generally, the Lands cycle constitutes an exchange of fatty acids at the sn-2 position which is an substantial factor in the maintenance of the homeostasis of phospholipids [PMID 17010666]. This de- and re-acylation process translates into many physiological functions, for example increasing membrane fluidity through a higher percentage of unsaturated acyl chains, re-esterification of exogenous lyso-phospholipids [PMID 17726007], buffering excess toxic fatty acids [PMID 22090344, 19608739] and maintenance of the intrinsic membrane curvature necessary to preserve membrane integrity [PMID 16339082, 31173].

In the phosphatidylcholine remodeling pathway the de-acylation of 1,2-dipalmitoyl-phosphatidylcholine is catalyzed by the phospholipase A2 activity of the triacylglycerol lipase TGL4p [PMID 16135509, 16267052, 20332534] whereas the re-acylation of 1-16:0-2-lysophosphatidylcholine is carried out by the acyl-CoA dependent lyso-phosphatidylcholine acyltransferase (TAZ1p) [PMID 9930410, 15588229]. Phosphatidylcholine (PC) is a very dominant phospholipid species in membranes of most eukaryotic organisms [PMID 17010666] and as such its homeostasis must be under a very tight control to ensure the proper functioning of cell membranes [PMID 16339082].

Reactions in order:
1. 1,2-dipalmitoyl-phosphatidylcholine + H2O => 1-16:0-2-lysophosphatidylcholine + palmitate + H+ (EC 3.1.1.4; RXN-15065)
   no enzyme is linked to this step in the database
   follows step 2
2. 1-16:0-2-lysophosphatidylcholine + palmitoyl-CoA <=> 1,2-dipalmitoyl-phosphatidylcholine + coenzyme A (EC 2.3.1.23; RXN-15066)
   no enzyme is linked to this step in the database
   follows step 3
3. a phosphatidylcholine + a 1,2-diacyl-sn-glycerol => a triacyl-sn-glycerol + a 2-lysophosphatidylcholine (EC 2.3.1.158; RXN-1641)
   enzyme: Phospholipid:diacylglycerol acyltransferase, encoded by PH02Gene03023, PH02Gene00994

Genes (2): PH02Gene03023, PH02Gene00994
